Glycine biosynthesis in Clostridium scatologenes

Class: Amino-acid biosynthesis. Proteins placed by automatic annotation (unreviewed entries).

Sub-pathway: glycine from L-serine
Step 1 of 1: glycine hydroxymethyltransferase (EC 2.1.2.1). Genes: glyA (CSCA_2924, A0A0E3K0Y5)
  (6R)-5,10-methylene-5,6,7,8-tetrahydrofolate + glycine + H2O = (6S)-5,6,7,8-tetrahydrofolate + L-serine [RHEA:15481]
